Polyketide sugar unit biosynthesis - Listeria seeligeri
KEGG pathway lsg00523
Organism: Listeria seeligeri (Prokaryotes > Bacteria > Bacilli > Listeria)
Genes are placed on KEGG's reference pathway by orthology. The organism may not use every step.
Class: Metabolism > Metabolism of terpenoids and polyketides

dTDP-L-Rha biosynthesis, Glc-1P => dTDP-L-Rha (module M00793, complete in this genome)
(1) D-Glucose 1-phosphate => dTDP-glucose. dTTP + D-Glucose 1-phosphate <=> Diphosphate + dTDP-glucose (R02328, EC 2.7.7.24). Catalysed by glucose-1-phosphate thymidylyltransferase: rmlA (lse_0971).
(2) dTDP-glucose => dTDP-4-oxo-6-deoxy-D-glucose. dTDP-glucose <=> dTDP-4-oxo-6-deoxy-D-glucose + H2O (R06513, EC 4.2.1.46). Catalysed by dTDP-glucose 4,6-dehydratase: rfbB (lse_0973).
(3) dTDP-4-oxo-6-deoxy-D-glucose <=> dTDP-4-dehydro-beta-L-rhamnose (R06514, EC 5.1.3.13). Catalysed by dTDP-4-dehydrorhamnose 3,5-epimerase: rmlC (lse_0972).
(4) dTDP-4-dehydro-beta-L-rhamnose => dTDP-L-rhamnose. dTDP-L-rhamnose + NADP+ <=> dTDP-4-dehydro-beta-L-rhamnose + NADPH + H+ (R02777, EC 1.1.1.133). Catalysed by dTDP-4-dehydrorhamnose reductase: rmlD (lse_0974).

Compounds on the reference map, across all species
D-Glucose 1-phosphate; dTDP-4-dehydro-beta-L-rhamnose; dTDP-glucose; dTDP-6-deoxy-beta-L-talose; dTDP-L-rhamnose; dTDP-4-amino-4,6-dideoxy-D-glucose; dTDP-D-glucuronate; dTDP-3,4-dioxo-2,6-dideoxy-D-glucose; dTDP-D-fucose; dTDP-4-dimethylamino-4,6-dideoxy-5-C-methyl-D-allose; dTDP-4-oxo-5-C-methyl-L-rhamnose; dTDP-4-amino-4,6-dideoxy-5-C-methyl-D-allose; dTDP-4-oxo-6-deoxy-D-glucose; dTDP-3-oxo-6-deoxy-D-glucose; dTDP-3-oxo-4,6-dideoxy-D-glucose; dTDP-3-amino-3,4,6-trideoxy-D-glucose; dTDP-D-desosamine; dTDP-6-deoxy-D-allose; dTDP-3-methyl-4-oxo-2,6-dideoxy-L-allose; dTDP-L-mycarose; Maltol; dTDP-L-megosamine; dTDP-L-olivose; dTDP-L-oleandrose; dTDP-4-oxo-2,6-dideoxy-D-glucose; dTDP-3-amino-3,6-dideoxy-D-glucose; dTDP-4-oxo-6-deoxy-D-allose; dTDP-4-oxo-2,6-dideoxy-L-mannose; dTDP-4-oxo-2,6-dideoxy-D-allose; dTDP-D-mycaminose; dTDP-3-amino-2,3,6-trideoxy-4-keto-D-glucose; dTDP-5-dimethyl-L-lyxose; dTDP-3-oxo-2,6-dideoxy-D-glucose; dTDP-2,6-dideoxy-D-kanosamine; dTDP-D-angolosamine; dTDP-4-oxo-2,3,6-trideoxy-D-glucose; dTDP-4-amino-2,3,4,6-tetradeoxy-D-glucose; dTDP-D-forosamine; dTDP-3-methyl-4-oxo-2,6-dideoxy-D-glucose; dTDP-3-amino-3,6-dideoxy-alpha-D-galactopyranose; dTDP-3-dimethylamino-3,6-dideoxy-alpha-D-galactopyranose; dTDP-3-dehydro-6-deoxy-alpha-D-galactopyranose; dTDP-3-acetamido-3,6-dideoxy-alpha-D-galactopyranose; dTDP-alpha-D-fucofuranose; dTDP-3-O-methyl-4-oxo-2,6-dideoxy-L-mannose; dTDP-3-N,N-dimethylamino-2,3,6-trideoxy-4-keto-D-glucose; dTDP-3-N,N-dimethylamino-4-oxo-2,3,6-trideoxy-L-allose; dTDP-4-hydroxyamino-4,6-dideoxy-alpha-D-glucose; dTDP-4-deoxy-4-thio-alpha-D-digitoxose; dTDP-3-O-methyl-beta-L-rhamnose; dTDP-4-oxo-alpha-D-xylose; dTDP-4-oxo-2-deoxy-alpha-D-pentos-2-ene; dTDP-4-oxo-2-deoxy-beta-L-xylose; dTDP-4-amino-2,4-dideoxy-beta-L-xylose; dTDP-4-methylamino-2,4-dideoxy-beta-L-xylose; dTDP-4-ethylamino-3-O-methyl-2,4-dideoxy-L-threo-pentopyranose; dTDP-3-methyl-4-oxo-alpha-D-ribopyranose; dTDP-madurosamine

Modules complete in this genome
- dTDP-L-Rha biosynthesis, Glc-1P => dTDP-L-Rha (M00793)
